One subsystem of Path2Models BMID000000141823, a genome-scale metabolic model of Uncinocarpus reesii (strain UAMH 1704): 8 reactions and 5 genes.
The model assigns no subsystems; reactions are grouped by the KEGG pathway of their KEGG reaction, so a group may be only a fragment of its pathway. Arrows are two-way because the pipeline did not curate directions.

reaction | equation | compartment | EC | gene rule | PMID
Biotinyl-5'-AMP:apo-[carboxylase] ligase (AMP-forming) | H(+) + AMP + Holo-[carboxylase] <=> biotinyl-5'-AMP + Apo-[carboxylase] | intracellular | 6.3.4.10, 6.3.4.11, 6.3.4.15, 6.3.4.9 | UREG_02182 | -
biotin:CoA ligase (AMP-forming) | H(+) + ATP + biotin <=> diphosphate(3-) + biotinyl-5'-AMP | intracellular | 6.2.1.11, 6.3.4.10, 6.3.4.11, 6.3.4.15, 6.3.4.9 | UREG_02182 | -
dethiobiotin:sulfur sulfurtransferase | 2 H(+) + dethiobiotin(1-) + 2 S-adenosyl-L-methionine + 2 e(-) + a sulfur acceptor <=> biotin + 2 5'-deoxyadenosine + 2 L-methionine zwitterion | intracellular | 2.8.1.6 | UREG_01243 | -
3-hydroxyglutaryl-[acp]-methyl-ester:NADP+ oxidoreductase | H(+) + NADPH + 3-Ketoglutaryl-[acp] methyl ester <=> NADP(+) + 3-Hydroxyglutaryl-[acp] methyl ester | intracellular | 1.1.1.100 | UREG_07375 | -
3-hydroxypimeloyl-[acp]-methyl-ester:NADP+ oxidoreductase | H(+) + NADPH + 3-Ketopimeloyl-[acp] methyl ester <=> NADP(+) + 3-Hydroxypimeloyl-[acp] methyl ester | intracellular | 1.1.1.100 | UREG_07375 | -
S-Adenosyl-L-methionine:8-amino-7-oxononanoate aminotransferase | 8-amino-7-oxononanoic acid zwitterion + S-adenosyl-L-methionine <=> 7,8-diaminononanoate cation + S-adenosyl-4-methylthio-2-oxobutanoate | intracellular | 2.6.1.62 | UREG_01244 | -
6-Carboxyhexanoyl-CoA:L-alanine C-carboxyhexanoyltransferase (decarboxylating) | H(+) + L-alanine zwitterion + pimeloyl-CoA(5-) <=> 8-amino-7-oxononanoic acid zwitterion + CoA + CO(2) | intracellular | 2.3.1.47 | UREG_01245 | -
RXN-11484.c | 8-amino-7-oxononanoic acid zwitterion + CO(2) + holo-[acyl-carrier protein] <=> Pimelyl-[acyl-carrier protein] + L-alanine zwitterion | intracellular | 2.3.1.47 | UREG_01245 | -

Genes: UREG_02182, UREG_01243, UREG_01244, UREG_01245, UREG_07375

Subsystem: Biotin metabolism